Pathway: Cationic antimicrobial peptide (CAMP) resistance - Halomonas binhaiensis
KEGG pathway hbh01503
Organism: Halomonas binhaiensis (Prokaryotes > Bacteria > other Gammaproteobacteria > Halomonas)
The steps and any description are KEGG's general ones. This genome's genes are matched to them by orthology.
Class: Human Diseases > Drug resistance: antimicrobial

Cationic antimicrobial peptides (CAMPs) play an important role in host defense against microbial infection and are key components of the innate immune response. These are found among all classes of life ranging from prokaryotes to humans. In addition to the natural peptides, thousands of synthetic variants have been produced. CAMPs weaken the integrity of the bacterial inner and outer membranes and subsequently kill bacterial cells. On the other hand, bacteria have developed a number of mechanisms against CAMPs. These resistance mechanisms include decreased affinity to CAMPs by substitution of anionic cell surface constituents with cationic molecules; biosynthesis and crosslinking of cell envelope components; external trapping mechanisms that bind or neutralize the CAMPs by direct secretion of proteins, or the release of CAMPs binding molecules from the host cell surface; membrane efflux pumps; and production of peptidases.

[Interactions and regulation (reference wiring, genes placed by orthology)]
- E4T21_06605 [acrA] binds E4T21_06600 [acrB]/E4T21_13415 [acrB].
- lpxA activates KDO2-lipid A.

[Genes]
- E4T21_04865: N-acetylmuramoyl-L-alanine amidase [K01448; EC 3.5.1.28]
- E4T21_07525: DegQ family serine endoprotease [K04771; EC 3.4.21.107]
- E4T21_19590: thiol:disulfide interchange protein DsbA/DsbL [K03673; EC 1.8.4.15]
- E4T21_06605: efflux RND transporter periplasmic adaptor subunit [K03585]
- E4T21_06600: efflux RND transporter permease subunit [K18138]
- E4T21_13415: efflux RND transporter permease subunit [K18138]
- lpxA (E4T21_03005): acyl-ACP--UDP-N-acetylglucosamine O-acyltransferase [K00677; EC 2.3.1.129]
